Aminobenzoate degradation - Selenomonas ruminantium subsp. lactilytica
KEGG pathway sri00627
Organism: Selenomonas ruminantium subsp. lactilytica (Prokaryotes > Bacteria > other Bacillota > Selenomonas)
Derived from the reference map by orthology, which does not show that the pathway is active here.
Class: Metabolism > Xenobiotics biodegradation and metabolism

Reactions:
Benzoyl phosphate => Benzoate. Benzoyl phosphate + H2O <=> Benzoate + Orthophosphate (R01421, EC 3.6.1.7). Catalysed by acylphosphatase: acyP (SELR_15320).
Phenol => 4-Hydroxybenzoate. 4-Hydroxybenzoate <=> Phenol + CO2 (R01238, EC 4.1.1.61). Catalysed by flavin prenyltransferase: SELR_02470.
